A KEGG organism pathway
Organism: Bacillus sp. Y1 (Prokaryotes > Bacteria > Bacilli > Bacillus)
The steps and any description are KEGG's general ones. This genome's genes are matched to them by orthology.

## Reactions
L-Aspartate => 4-Phospho-L-aspartate. ATP + L-Aspartate <=> ADP + 4-Phospho-L-aspartate (R00480, EC 2.7.2.4). Catalysed by aspartate kinase: DOE78_08455, DOE78_14810, DOE78_18230.
Sulfate => Adenylyl sulfate. ATP + Sulfate <=> Diphosphate + Adenylyl sulfate (R00529, EC 2.7.7.4). Catalysed by sulfate adenylyltransferase subunit 2: DOE78_18915; sulfate adenylyltransferase: sat (DOE78_00710).
Pyruvate + L-Aspartate 4-semialdehyde => (2S,4S)-4-Hydroxy-2,3,4,5-tetrahydrodipicolinate. L-Aspartate 4-semialdehyde + Pyruvate <=> (2S,4S)-4-Hydroxy-2,3,4,5-tetrahydrodipicolinate + H2O (R10147, EC 4.3.3.7). Catalysed by 4-hydroxy-tetrahydrodipicolinate synthase: dapA (DOE78_02090), DOE78_08460.
(2S,4S)-4-Hydroxy-2,3,4,5-tetrahydrodipicolinate => 2,3,4,5-Tetrahydrodipicolinate. 2,3,4,5-Tetrahydrodipicolinate + NAD+ + H2O <=> (2S,4S)-4-Hydroxy-2,3,4,5-tetrahydrodipicolinate + NADH + H+ (R04198, EC 1.17.1.8). Catalysed by 4-hydroxy-tetrahydrodipicolinate reductase: DOE78_15980.
(2S,4S)-4-Hydroxy-2,3,4,5-tetrahydrodipicolinate => 2,3,4,5-Tetrahydrodipicolinate. 2,3,4,5-Tetrahydrodipicolinate + NADP+ + H2O <=> (2S,4S)-4-Hydroxy-2,3,4,5-tetrahydrodipicolinate + NADPH + H+ (R04199, EC 1.17.1.8). Catalysed by 4-hydroxy-tetrahydrodipicolinate reductase: DOE78_15980.

## Other genes on the map
asd (DOE78_08450): aspartate-semialdehyde dehydrogenase [K00133; EC 1.2.1.11]

Name of this pathway: Monobactam biosynthesis - Bacillus sp. Y1
KEGG pathway bacq00261
Class: Metabolism > Biosynthesis of other secondary metabolites
